7,8-dihydroneopterin triphosphate biosynthesis in Niveibacterium umoris

Class: Cofactor biosynthesis. Proteins placed by automatic annotation (unreviewed entries).

Sub-pathway: 7,8-dihydroneopterin triphosphate from GTP
Step 1 of 1: GTP cyclohydrolase I (EC 3.5.4.16). Genes: GGR36_000613 (A0A840BDZ4), folE2 (GGR36_003932, A0A840BUU7)
  GTP + H2O = 7,8-dihydroneopterin 3'-triphosphate + formate + H(+) [RHEA:17473]
